Organism: Rosa chinensis
Source: RchinensisCyc enzyme list, placed on PMN pathways by enzyme name (computationally predicted pathway/genome database)

Reactions in order:
1. ATP + acetyl-CoA + hydrogen carbonate => ADP + phosphate + malonyl-CoA + H+ (EC 6.4.1.2)
   enzyme: acetyl-CoA carboxylase, encoded by RcHm_v2.0_CPg0502101, RcHm_v2.0_CPg0502431, RcHm_v2.0_Chr3g0463941, RcHm_v2.0_Chr2g0129011, RcHm_v2.0_Chr5g0042991, RcHm_v2.0_Chr2g0136541, RcHm_v2.0_Chr1g0354001, RcHm_v2.0_Chr7g0239931, RcHm_v2.0_Chr4g0397731, RcHm_v2.0_Chr1g0360271, RcHm_v2.0_Chr6g0281331, RcHm_v2.0_Chr6g0281341, RcHm_v2.0_Chr2g0166141
2. malonyl-CoA + a soluble [acyl-carrier protein] => coenzyme A + a malonyl-[acp] (EC 2.3.1.39)
   enzyme: [acyl-carrier-protein] S-malonyltransferase, encoded by RcHm_v2.0_Chr5g0071571
   follows step 8, 7, 3
3. an acetyl-[acp] + a malonyl-[acp] + H+ => a soluble [acyl-carrier protein] + an acetoacetyl-[acp] + CO2 (EC 2.3.1.41, 2.3.1.179)
   no enzyme is linked to this step in the database
4. an acetoacetyl-[acp] + NADPH + H+ => a (3R)-3-hydroxybutanoyl-[acp] + NADP+ (EC 1.1.1.100)
   no enzyme is linked to this step in the database
5. a (3R)-3-hydroxybutanoyl-[acp] => H2O + a (2E)-but-2-enoyl-[acp] (EC 4.2.1.59)
   no enzyme is linked to this step in the database
6. a (2E)-but-2-enoyl-[acp] + NADPH + H+ => a butanoyl-[acp] + NADP+ (EC 1.3.1.39, 1.3.1.10)
   no enzyme is linked to this step in the database
7. a butanoyl-[acp] + a malonyl-[acp] + H+ => a 3-oxohexanoyl-[acp] + CO2 + a soluble [acyl-carrier protein] (EC 2.3.1.179, 2.3.1.41)
   no enzyme is linked to this step in the database
   follows step 2
8. a 3-oxohexanoyl-[acp] + 2 NADPH + 3 H+ + a malonyl-[acp] => a 3-oxooctanoyl-[acp] + 2 NADP+ + H2O + CO2 + a soluble [acyl-carrier protein]
   no enzyme is linked to this step in the database
   follows step 2
9. a 3-oxooctanoyl-[acp] + 2 NADPH + 2 H+ => an octanoyl-[acp] + 2 NADP+ + H2O
   no enzyme is linked to this step in the database

Genes (14): RcHm_v2.0_CPg0502101, RcHm_v2.0_CPg0502431, RcHm_v2.0_Chr3g0463941, RcHm_v2.0_Chr2g0129011, RcHm_v2.0_Chr5g0042991, RcHm_v2.0_Chr2g0136541, RcHm_v2.0_Chr1g0354001, RcHm_v2.0_Chr7g0239931, RcHm_v2.0_Chr4g0397731, RcHm_v2.0_Chr1g0360271, RcHm_v2.0_Chr6g0281331, RcHm_v2.0_Chr6g0281341, RcHm_v2.0_Chr2g0166141, RcHm_v2.0_Chr5g0071571

This is the pathway octanoyl-[acyl-carrier protein] biosynthesis (mitochondria, yeast)

Identifier: PWY-7388
Synonyms: octanoyl-ACP biosynthesis (mitochondria, yeast)
Pathway class: Fatty Acid Biosynthesis
Evidence in the reference record: computational
